Pathway: Alanine, aspartate and glutamate metabolism - Streptomyces bathyalis
KEGG pathway sbat00250
Organism: Streptomyces bathyalis (Prokaryotes > Bacteria > Actinomycetota > Streptomyces)
Genes are placed on KEGG's reference pathway by orthology. The organism may not use every step.
Class: Metabolism > Amino acid metabolism

[GABA (gamma-Aminobutyrate) shunt (module M00027, complete in this genome)]
1) L-Glutamate => 4-Aminobutanoate. L-Glutamate <=> 4-Aminobutanoate + CO2 (R00261, EC 4.1.1.15). Catalysed by glutamate decarboxylase: G4Z16_22930.
2) 4-Aminobutanoate <=> Succinate semialdehyde. 4-Aminobutanoate + 2-Oxoglutarate <=> Succinate semialdehyde + L-Glutamate (R01648, EC 2.6.1.19). Catalysed by 4-aminobutyrate aminotransferase: G4Z16_04945; 4-aminobutyrate aminotransferase / (S)-3-amino-2-methylpropionate transaminase / 5-aminovalerate transaminase: gabT (G4Z16_07635).
3) Succinate semialdehyde => Succinate. Succinate semialdehyde + NAD+ + H2O <=> Succinate + NADH + H+ (R00713, EC 1.2.1.16). Catalysed by succinate-semialdehyde dehydrogenase / glutarate-semialdehyde dehydrogenase: G4Z16_11780, G4Z16_27135. Alternatively: Succinate semialdehyde + NADP+ + H2O <=> Succinate + NADPH + H+ (R00714, EC 1.2.1.16, 1.2.1.79). Catalysed by succinate-semialdehyde dehydrogenase / glutarate-semialdehyde dehydrogenase: G4Z16_11780, G4Z16_27135.

[Further reactions]
* L-Glutamate <=> Ammonia + 2-Oxoglutarate. L-Glutamate + NAD+ + H2O <=> 2-Oxoglutarate + Ammonia + NADH + H+ (R00243, EC 1.4.1.2, 1.4.1.3). Catalysed by glutamate dehydrogenase (NAD(P)+): G4Z16_04115; glutamate dehydrogenase: G4Z16_21670.
* L-Glutamate <=> Ammonia + 2-Oxoglutarate. L-Glutamate + NADP+ + H2O <=> 2-Oxoglutarate + Ammonia + NADPH + H+ (R00248, EC 1.4.1.13, 1.4.1.3). Catalysed by glutamate dehydrogenase (NAD(P)+): G4Z16_04115; glutamate synthase (NADPH) large chain: gltB (G4Z16_26620); glutamate synthase (NADPH) small chain: G4Z16_26625.
* L-Glutamine + 2-Oxoglutarate => L-Glutamate. 2 L-Glutamate + NADP+ <=> L-Glutamine + 2-Oxoglutarate + NADPH + H+ (R00114, EC 1.4.1.13). Catalysed by glutamate synthase (NADPH) large chain: gltB; glutamate synthase (NADPH) small chain: G4Z16_26625.
* L-Glutamate => L-Glutamine. ATP + L-Glutamate + Ammonia <=> ADP + Orthophosphate + L-Glutamine (R00253, EC 6.3.1.2). Catalysed by glutamine synthetase: G4Z16_25115, glnA (G4Z16_25255), G4Z16_28850.
* L-Glutamine => Ammonia + L-Glutamate. L-Glutamine + H2O <=> L-Glutamate + Ammonia (R00256, EC 3.5.1.2, 6.3.5.5). Catalysed by carbamoyl-phosphate synthase large subunit: carB (G4Z16_29495); carbamoyl-phosphate synthase small subunit: carA (G4Z16_29490); phosphoribosylformylglycinamidine synthase subunit PurQ / glutaminase: purQ (G4Z16_17725).
* L-Glutamine => Carbamoyl phosphate. 2 ATP + L-Glutamine + HCO3- + H2O <=> 2 ADP + Orthophosphate + L-Glutamate + Carbamoyl phosphate (R00575, EC 6.3.5.5). Catalysed by carbamoyl-phosphate synthase large subunit: carB; carbamoyl-phosphate synthase small subunit: carA.
* L-Glutamine => D-Glucosamine 6-phosphate. L-Glutamine + D-Fructose 6-phosphate <=> L-Glutamate + D-Glucosamine 6-phosphate (R00768, EC 2.6.1.16). Catalysed by glutamine---fructose-6-phosphate transaminase (isomerizing): G4Z16_09920, glmS (G4Z16_22470).
* L-Glutamine => 5-Phosphoribosylamine. 5-Phosphoribosylamine + Diphosphate + L-Glutamate <=> L-Glutamine + 5-Phospho-alpha-D-ribose 1-diphosphate + H2O (R01072, EC 2.4.2.14). Catalysed by amidophosphoribosyltransferase: G4Z16_11920, G4Z16_17775.
* (S)-1-Pyrroline-5-carboxylate <=> L-Glutamate. (S)-1-Pyrroline-5-carboxylate + NAD+ + 2 H2O <=> L-Glutamate + NADH + H+ (R00707, EC 1.2.1.88). Catalysed by 1-pyrroline-5-carboxylate dehydrogenase: pruA (G4Z16_08265).
* (S)-1-Pyrroline-5-carboxylate <=> L-Glutamate. (S)-1-Pyrroline-5-carboxylate + NADP+ + 2 H2O <=> L-Glutamate + NADPH + H+ (R00708, EC 1.2.1.88). Catalysed by 1-pyrroline-5-carboxylate dehydrogenase: pruA.
* L-Alanine <=> Pyruvate. L-Alanine + 2-Oxoglutarate <=> Pyruvate + L-Glutamate (R00258, EC 2.6.1.2). Catalysed by alanine-synthesizing transaminase: G4Z16_10880.
* Pyruvate => L-Alanine. L-Alanine + NAD+ + H2O <=> Pyruvate + Ammonia + NADH + H+ (R00396, EC 1.4.1.1). Catalysed by alanine dehydrogenase: ald (G4Z16_27700).
* L-Alanine => Pyruvate. L-Alanine + Glyoxylate <=> Pyruvate + Glycine (R00369, EC 2.6.1.44). Catalysed by alanine-glyoxylate transaminase / serine-glyoxylate transaminase / serine-pyruvate transaminase: G4Z16_29585.
* L-Aspartate <=> Oxaloacetate. L-Aspartate + 2-Oxoglutarate <=> Oxaloacetate + L-Glutamate (R00355, EC 2.6.1.1). Catalysed by aspartate aminotransferase: G4Z16_12270.
* L-Aspartate => Oxaloacetate. L-Aspartate + H2O + Oxygen <=> Oxaloacetate + Ammonia + Hydrogen peroxide (R00357, EC 1.4.3.16). Catalysed by L-aspartate oxidase: G4Z16_13400.
* L-Aspartate <=> L-Asparagine. ATP + L-Aspartate + L-Glutamine + H2O <=> AMP + Diphosphate + L-Asparagine + L-Glutamate (R00578, EC 6.3.5.4). Catalysed by asparagine synthase (glutamine-hydrolysing): asnB (G4Z16_30935).
* L-Aspartate => N6-(1,2-Dicarboxyethyl)-AMP. GTP + IMP + L-Aspartate <=> GDP + Orthophosphate + N6-(1,2-Dicarboxyethyl)-AMP (R01135, EC 6.3.4.4). Catalysed by adenylosuccinate synthase: G4Z16_17550.
* N6-(1,2-Dicarboxyethyl)-AMP => Fumarate. N6-(1,2-Dicarboxyethyl)-AMP <=> Fumarate + AMP (R01083, EC 4.3.2.2). Catalysed by adenylosuccinate lyase: G4Z16_31035.
* L-Aspartate => N-Carbamoyl-L-aspartate. Carbamoyl phosphate + L-Aspartate <=> Orthophosphate + N-Carbamoyl-L-aspartate (R01397, EC 2.1.3.2). Catalysed by aspartate carbamoyltransferase catalytic subunit: G4Z16_29475.
* L-Aspartate => N-(L-Arginino)succinate. ATP + L-Citrulline + L-Aspartate <=> AMP + Diphosphate + N-(L-Arginino)succinate (R01954, EC 6.3.4.5). Catalysed by argininosuccinate synthase: G4Z16_29060.
* N-(L-Arginino)succinate => Fumarate. N-(L-Arginino)succinate <=> Fumarate + L-Arginine (R01086, EC 4.3.2.1). Catalysed by argininosuccinate lyase: argH (G4Z16_29065).

[Compounds on the reference map, across all species]
Ammonia; Pyruvate; L-Glutamate; 2-Oxoglutarate; Oxaloacetate; L-Alanine; Succinate; L-Aspartate; L-Glutamine; Fumarate; L-Asparagine; Citrate; Carbamoyl phosphate; Succinate semialdehyde; 4-Aminobutanoate; D-Glucosamine 6-phosphate; D-Aspartate; N-Carbamoyl-L-aspartate; 2-Oxoglutaramate; N-Acetyl-L-aspartate; 2-Oxosuccinamate; 5-Phosphoribosylamine; N-(L-Arginino)succinate; N6-(1,2-Dicarboxyethyl)-AMP; (S)-1-Pyrroline-5-carboxylate; N-Acetylaspartylglutamate; beta-Citryl-L-glutamate; N-Acetylaspartylglutamylglutamate

[Modules complete in this genome]
* GABA (gamma-Aminobutyrate) shunt (M00027)

[Related pathways]
* Glycolysis / Gluconeogenesis; Citrate cycle (TCA cycle); Arginine biosynthesis; Purine metabolism; Pyrimidine metabolism; Glycine, serine and threonine metabolism; Monobactam biosynthesis; Lysine biosynthesis; Arginine and proline metabolism; Histidine metabolism; beta-Alanine metabolism; Cyanoamino acid metabolism; D-Amino acid metabolism; Glutathione metabolism; Amino sugar and nucleotide sugar metabolism; Pyruvate metabolism; Glyoxylate and dicarboxylate metabolism; Butanoate metabolism; C5-Branched dibasic acid metabolism; Nicotinate and nicotinamide metabolism; Pantothenate and CoA biosynthesis; Porphyrin metabolism; Nitrogen metabolism
